Pathway: Cutin, suberine and wax biosynthesis - Sordaria macrospora
KEGG pathway smp00073
Organism: Sordaria macrospora (Eukaryotes > Fungi > Ascomycetes > Sordariomycetes)
Projected from a reference pathway through KEGG orthologs, so not all of it need apply to this organism.
Class: Metabolism > Lipid metabolism

## Reactions
  18-Hydroxyoleate => 9,10-Epoxy-18-hydroxystearate. 18-Hydroxyoleate + Lipid hydroperoxide <=> 9,10-Epoxy-18-hydroxystearate + Alcohol (R09463, EC 1.11.2.3). Catalysed by peroxygenase: SMAC_05836.
  (9Z)-Octadecenoic acid => 9,10-Epoxystearate. (9Z)-Octadecenoic acid + Lipid hydroperoxide <=> 9,10-Epoxystearate + Alcohol (R09462, EC 1.11.2.3). Catalysed by peroxygenase: SMAC_05836.
